Adenosylcobalamin biosynthesis in Ferrimonas marina

Class: Cofactor biosynthesis. Proteins placed by automatic annotation (unreviewed entries).

Sub-pathway: adenosylcobalamin from cob(II)yrinate a,c-diamide
Step 2 of 7: corrinoid adenosyltransferase (EC 2.5.1.17). Genes: SAMN02745129_2955 (A0A1M5VS94)
  2 cob(II)yrinate a,c diamide + reduced [electron-transfer flavoprotein] + 2 ATP = 2 adenosylcob(III)yrinate a,c-diamide + 2 triphosphate + oxidized [electron-transfer flavoprotein] + 3 H(+) [RHEA:11528]
  2 cob(II)alamin + reduced [electron-transfer flavoprotein] + 2 ATP = 2 adenosylcob(III)alamin + 2 triphosphate + oxidized [electron-transfer flavoprotein] + 3 H(+) [RHEA:28671]

Not placed at a step:
Other members. Genes: SAMN02745129_3152 (A0A1M5X2M6)
